Folate biosynthesis in Parvimonas parva
Subsystem of 2769485.3 (emmamglass/ProbioticsAndWomensHealth), a genome-scale metabolic model of Parvimonas parva. It holds 10 reactions and 12 genes.
The model file names no subsystems; reactions are grouped by the subsystem or pathway that their identifiers have in BiGG, VMH, KEGG or MetaCyc, so a group may be only a fragment of its pathway.
Identifiers like fmo:C4N19_09315 are KEGG genes, often of other species, which seem to stand in for this genome's matching genes.

reaction | equation | compartment | EC | gene rule | PMID
rxn24829_c: Molybdenum Cofactor Biosynthesis Protein 1 | H2O + GTP -> 8-amino-2,12,12-trihydroxy-4,4a,5a,6,9,10,11,11a,12,12a-decahydro-[1,3,2]dioxaphosphinino[4',5':5,6]pyrano[3,2-g]pteridine 2-oxide + PPi + H+ | cytosol | 4.1.99.18 | fmo:C4N19_09315 or mfv:Mfer_1160 or pmic:NW74_07625 or cob:COB47_0766 or leo:AMK43_04775 or aarg:Aargi30884_16050 or plw:D5F53_08590 or csep:CP523_15675 | -
rxn30368_c: Dihydroneopterin Aldolase | Dihydroneopterin <-> Glycolaldehyde + 6-hydroxymethyl dihydropterin | cytosol | 4.1.2.25 | pmic:NW74_05960 | -
rxn30396_c: 2-amino-4-hydroxy-6-hydroxymethyldihydropteridine diphosphokinase | 6-hydroxymethyl dihydropterin + ATP <-> 2-Amino-4-hydroxy-6-hydroxymethyl-7-8-dihydropteridinediphosphate + AMP + 2 H+ | cytosol | 2.7.6.3 | pmic:NW74_05960 | -
rxn30380_c: (2-amino-4-hydroxy-7,8-dihydropteridin-6-yl)methyl-diphosphate:4-aminobenzoate 2-amino-4-hydroxydihydropteridine-6-methenyltransferase | ABEE + 2-Amino-4-hydroxy-6-hydroxymethyl-7-8-dihydropteridinediphosphate -> Dihydropteroate + PPi | cytosol | 2.5.1.15 | pmic:NW74_05965 | -
rxn30369_c: 2-Amino-4-hydroxy-6-hydroxymethyl-7,8-dihydropteridine:4- | ABEE + 6-hydroxymethyl dihydropterin <-> H2O + Dihydropteroate | cytosol | 2.5.1.15 | pmic:NW74_05965 | -
rxn19488_c: 7,8-dihydrofolate synthetase | ATP + L-Glutamate + Dihydropteroate -> ADP + Phosphate + H+ + Dihydrofolate | cytosol | 6.3.2.12, 6.3.2.17 | pmic:NW74_03190 | -
rxn00302_c: Gtp 8,9-Hydrolase | H2O + GTP -> Formamidopyrimidine nucleoside triphosphate + H+ | cytosol | 3.5.4.16 | ped:ING2D1G_0962 | -
rxn03419_c: Formamidopyrimidine Nucleoside Triphosphate Amidohydrolase | H2O + Formamidopyrimidine nucleoside triphosphate <-> 2,5-Diaminopyrimidine nucleoside triphosphate + Formate + H+ | cytosol | 3.5.4.16 | ped:ING2D1G_0962 | -
rxn03421_c: 2,5-Diaminopyrimidine Nucleoside Triphosphate Mutase | 2,5-Diaminopyrimidine nucleoside triphosphate <-> 2,5-Diamino-6-(5'-triphosphoryl-3',4'-trihydroxy-2'-oxopentyl)- amino-4-oxopyrimidine | cytosol | 3.5.4.16 | ped:ING2D1G_0962 | -
rxn03174_c: 2-Amino-4-Hydroxy-6-(Erythro-1,2,3-Trihydroxypropyl) Dihydropteridine Triphosphate Hydrolase | 2,5-Diamino-6-(5'-triphosphoryl-3',4'-trihydroxy-2'-oxopentyl)- amino-4-oxopyrimidine -> 7,8-Dihydroneopterin 3'-triphosphate + H2O | cytosol | 3.5.4.16 | ped:ING2D1G_0962 | -